3-deoxy-D-manno-octulosonate biosynthesis in Bradyrhizobium rifense

Class: Carbohydrate biosynthesis. Proteins placed by automatic annotation (unreviewed entries).

Sub-pathway: 3-deoxy-D-manno-octulosonate from D-ribulose 5-phosphate
Step 2 of 3: 3-deoxy-8-phosphooctulonate synthase (EC 2.5.1.55). Genes: kdsA (FXB40_29045, A0A5D3K6C3)
  D-arabinose 5-phosphate + phosphoenolpyruvate + H2O = 3-deoxy-alpha-D-manno-2-octulosonate-8-phosphate + phosphate [RHEA:14053]
